A KEGG organism pathway
Organism: Thermotoga petrophila RKU-10 (Prokaryotes > Bacteria > Thermotogota > Thermotoga)
Derived from the reference map by orthology, which does not show that the pathway is active here.

Reactions
* 1-Acyl-sn-glycerol 3-phosphate => Phosphatidate. Phosphatidate + CoA <=> 1-Acyl-sn-glycerol 3-phosphate + Acyl-CoA (R02241, EC 2.3.1.51). Catalysed by 1-acyl-sn-glycerol-3-phosphate acyltransferase: Tnap_1113.
* Glycerol => sn-Glycerol 3-phosphate. ATP + Glycerol <=> ADP + sn-Glycerol 3-phosphate (R00847, EC 2.7.1.30). Catalysed by glycerol kinase: Tnap_1382.
* Acyl phosphate + sn-Glycerol 3-phosphate => 1-Acyl-sn-glycerol 3-phosphate. Acyl phosphate + sn-Glycerol 3-phosphate <=> 1-Acyl-sn-glycerol 3-phosphate + Orthophosphate (R12241, EC 2.3.1.275). Catalysed by acyl phosphate:glycerol-3-phosphate acyltransferase: Tnap_1364.
* Diglucosyldiacylglycerol => Glycerophosphoglycoglycerolipid. Phosphatidylglycerol + Diglucosyldiacylglycerol <=> 1,2-Diacyl-sn-glycerol + Glycerophosphoglycoglycerolipid (R05081, EC 2.7.8.20). Catalysed by lipoteichoic acid synthase: Tnap_1103.
* Digalactosyl-diacylglycerol => 1,2-Diacyl-3-beta-D-galactosyl-sn-glycerol. Digalactosyl-diacylglycerol + H2O <=> 1,2-Diacyl-3-beta-D-galactosyl-sn-glycerol + D-Galactose (R04470, EC 3.2.1.22). Catalysed by alpha-galactosidase: Tnap_1579.
* alpha-Kojibiosyldiacylglycerol => Glycerophosphoglycoglycerolipid. Phosphatidylglycerol + alpha-Kojibiosyldiacylglycerol <=> 1,2-Diacyl-sn-glycerol + Glycerophosphoglycoglycerolipid (R10849, EC 2.7.8.20). Catalysed by lipoteichoic acid synthase: Tnap_1103.
* D-Glycerate => 2-Phospho-D-glycerate. D-Glycerate + ATP <=> 2-Phospho-D-glycerate + ADP (R08572, EC 2.7.1.165). Catalysed by glycerate 2-kinase: Tnap_1223.
* Acyl-[acyl-carrier protein] => Acyl phosphate. Acyl-[acyl-carrier protein] + Orthophosphate <=> Acyl phosphate + Acyl-carrier protein (R12240, EC 2.3.1.274). Catalysed by phosphate acyltransferase: Tnap_0779.

Compounds on the reference map, across all species
UDP-glucose; Acyl-CoA; sn-Glycerol 3-phosphate; D-Glucose 1-phosphate; Glycerone phosphate; Glycerol; Fatty acid; Acyl-[acyl-carrier protein]; Glycerone; 3-Phospho-D-glycerate; D-Glycerate; Phosphatidate; Triacylglycerol; D-Glyceraldehyde; 2-Phospho-D-glycerate; 1,2-Diacyl-sn-glycerol; 1-Acyl-sn-glycerol 3-phosphate; 3-Hydroxypropanal; 1-Acylglycerol; Acyl phosphate; Propane-1,3-diol; 1,2-Diacyl-3-beta-D-galactosyl-sn-glycerol; 3-D-Glucosyl-1,2-diacylglycerol; 2-Acyl-3-O-(beta-D-galactosyl)-sn-glycerol; 1,2-Diacyl-3-[3-(alpha-D-N-acetylneuraminyl)-beta-D-galactosyl]-sn-glycerol; 3-beta-D-Galactosyl-sn-glycerol; Digalactosyl-diacylglycerol; Acyl1-monogalactosyl-diacylglycerol; Diglucosyldiacylglycerol; Glycerophosphoglycoglycerolipid; Lipoteichoic acid; 1,2-Diacyl-3-alpha-D-glucosyl-sn-glycerol; alpha-Kojibiosyldiacylglycerol; UDP-6-sulfoquinovose; Sulfoquinovosyldiacylglycerol; Glycerophosphoglycoglycerolipid; Lipoteichoic acid; 1,2-Diacyl-3-O-[beta-D-galactosyl-(1->6)-beta-D-galactosyl]-sn-glycerol

This pathway is Glycerolipid metabolism - Thermotoga petrophila RKU-10.
KEGG pathway tnp00561
Class: Metabolism > Lipid metabolism

Related pathways
* Glycolysis / Gluconeogenesis; Fatty acid degradation; Glycerophospholipid metabolism
